Peptidoglycan biosynthesis in Paenibacillus lycopersici

Class: Cell wall biogenesis. Proteins placed by automatic annotation (unreviewed entries).

Member: D-alanine--D-alanine ligase (EC 6.3.2.4). Genes: ddl (GXP70_04405, A0A6C0G3F7)
  2 D-alanine + ATP = D-alanyl-D-alanine + ADP + phosphate + H(+) [RHEA:11224]
Member: UDP-N-acetylmuramate dehydrogenase (EC 1.3.1.98). Genes: murB (GXP70_10620, A0A6C0G1C8), murB (GXP70_08115, A0A6C0G7R8)
  UDP-N-acetyl-alpha-D-muramate + NADP(+) = UDP-N-acetyl-3-O-(1-carboxyvinyl)-alpha-D-glucosamine + NADPH + H(+) [RHEA:12248]
Member: glutamate racemase (EC 5.1.1.3). Genes: murI (GXP70_09360, A0A6C0FSL1), racE (GXP70_20485, A0A6C0G560)
  L-glutamate = D-glutamate [RHEA:12813]
Member: UDP-N-acetylmuramoyl-L-alanine--D-glutamate ligase (EC 6.3.2.9). Genes: murD (GXP70_10605, A0A6C0FU28)
  UDP-N-acetyl-alpha-D-muramoyl-L-alanine + D-glutamate + ATP = UDP-N-acetyl-alpha-D-muramoyl-L-alanyl-D-glutamate + ADP + phosphate + H(+) [RHEA:16429]
Member: UDP-N-acetylglucosamine 1-carboxyvinyltransferase (EC 2.5.1.7). Genes: murA (GXP70_02020, A0A6C0FP17), murA (GXP70_10625, A0A6C0FXZ2), murA (GXP70_19220, A0A6C0G1V3), murA (GXP70_28350, A0A6C0G1X9), murA (GXP70_14085, A0A6C0G698)
  phosphoenolpyruvate + UDP-N-acetyl-alpha-D-glucosamine = UDP-N-acetyl-3-O-(1-carboxyvinyl)-alpha-D-glucosamine + phosphate [RHEA:18681]
Member: UDP-N-acetylmuramate--L-alanine ligase (EC 6.3.2.8). Genes: murC (GXP70_22965, A0A6C0G114), murC (GXP70_20255, A0A6C0G541)
  UDP-N-acetyl-alpha-D-muramate + L-alanine + ATP = UDP-N-acetyl-alpha-D-muramoyl-L-alanine + ADP + phosphate + H(+) [RHEA:23372]
Member: UDP-N-acetylmuramoyl-L-alanyl-D-glutamate--2,6-diaminopimelate ligase (EC 6.3.2.13). Genes: murE (GXP70_10590, A0A6C0G7Y6)
  UDP-N-acetyl-alpha-D-muramoyl-L-alanyl-D-glutamate + meso-2,6-diaminopimelate + ATP = UDP-N-acetyl-alpha-D-muramoyl-L-alanyl-gamma-D-glutamyl-meso-2,6-diaminopimelate + ADP + phosphate + H(+) [RHEA:23676]
Member: UDP-N-acetylmuramoyl-tripeptide--D-alanyl-D-alanine ligase (EC 6.3.2.10). Genes: murF (GXP70_01865, A0A6C0FV77), murF (GXP70_10595, A0A6C0G5I9)
  D-alanyl-D-alanine + UDP-N-acetyl-alpha-D-muramoyl-L-alanyl-gamma-D-glutamyl-meso-2,6-diaminopimelate + ATP = UDP-N-acetyl-alpha-D-muramoyl-L-alanyl-gamma-D-glutamyl-meso-2,6-diaminopimeloyl-D-alanyl-D-alanine + ADP + phosphate + H(+) [RHEA:28374]
Member: phospho-N-acetylmuramoyl-pentapeptide-transferase (EC 2.7.8.13). Genes: mraY (GXP70_10600, A0A6C0FT61), mraY (GXP70_18415, A0A6C0FXA8)
  UDP-N-acetyl-alpha-D-muramoyl-L-alanyl-gamma-D-glutamyl-meso-2,6-diaminopimeloyl-D-alanyl-D-alanine + di-trans,octa-cis-undecaprenyl phosphate = di-trans,octa-cis-undecaprenyl diphospho-N-acetyl-alpha-D-muramoyl-L-alanyl-D-glutamyl-meso-2,6-diaminopimeloyl-D-alanyl-D-alanine + UMP [RHEA:28386]
Member: undecaprenyldiphospho-muramoylpentapeptide beta-N-acetylglucosaminyltransferase (EC 2.4.1.227). Genes: murG (GXP70_10615, A0A6C0FZF7), murG (GXP70_25305, A0A6C0G4T5)
  di-trans,octa-cis-undecaprenyl diphospho-N-acetyl-alpha-D-muramoyl-L-alanyl-D-glutamyl-meso-2,6-diaminopimeloyl-D-alanyl-D-alanine + UDP-N-acetyl-alpha-D-glucosamine = di-trans,octa-cis-undecaprenyl diphospho-[N-acetyl-alpha-D-glucosaminyl-(1->4)]-N-acetyl-alpha-D-muramoyl-L-alanyl-D-glutamyl-meso-2,6-diaminopimeloyl-D-alanyl-D-alanine + UDP + H(+) [RHEA:31227]
Other members. Genes: GXP70_05180 (A0A6C0FTS5), GXP70_19775 (A0A6C0FY18), GXP70_10890 (A0A6C0FY28), amj (GXP70_23145, A0A6C0FZM9), GXP70_11400 (A0A6C0FZV0), GXP70_24455 (A0A6C0G5E1), GXP70_01220 (A0A6C0G7H6)
